# Quorum sensing - Pseudomonas viciae
KEGG pathway pvk02024
Organism: Pseudomonas viciae (Prokaryotes > Bacteria > other Gammaproteobacteria > Pseudomonas)
Derived from the reference map by orthology, which does not show that the pathway is active here.
Class: Cellular Processes > Cellular community - prokaryotes

[Interactions and regulation (reference wiring, genes placed by orthology)]
* EPZ47_17300 [lasR] induces expression of EPZ47_17290 [trpE]/EPZ47_27010 [trpE], EPZ47_17295 [trpG]/EPZ47_27005 [trpG] and EPZ47_17255 [rhlI].
* EPZ47_09065 [qseC]/EPZ47_16645 [qseC] activates EPZ47_09060 [qseB]/EPZ47_16640 [qseB] and EPZ47_08620 [kdpE] by phosphorylation.
* EPZ47_16230 [expI] is linked to EPZ47_16220 [expR] via N-(3-Oxohexanoyl)-L-homoserine lactone/N-(3-Oxooctanoyl)homoserine lactone.
* EPZ47_16220 [expR] induces expression of EPZ47_16230 [expI] and EPZ47_16220 [expR].
* EPZ47_16220 [expR] represses expression of EPZ47_16220 [expR].
* EPZ47_07495 [crp]/EPZ47_26985 [crp]/EPZ47_00830 [crp] induces expression of EPZ47_00155 [zur].
* EPZ47_16350 [toxJ] induces expression of ribA, ribD, EPZ47_10150 [TC.BAT2]/EPZ47_10155 [TC.BAT2] and adeC/EPZ47_18575 [oprM].

[Genes]
* EPZ47_02705: RNA chaperone Hfq [K03666]
* EPZ47_17300: LuxR family transcriptional regulator [K18304]
* EPZ47_17290: anthranilate synthase component I family protein [K01657; EC 4.1.3.27]
* EPZ47_27010: anthranilate synthase component I [K01657; EC 4.1.3.27]
* EPZ47_17295: aminodeoxychorismate/anthranilate synthase component II [K01658; EC 4.1.3.27]
* EPZ47_27005: aminodeoxychorismate/anthranilate synthase component II [K01658; EC 4.1.3.27]
* EPZ47_17255: GNAT family N-acetyltransferase [K13061; EC 2.3.1.184]
* EPZ47_16335: glycosyltransferase [K18101; EC 2.4.1.-]
* EPZ47_08715: 3-deoxy-7-phosphoheptulonate synthase [K01626; EC 2.5.1.54]
* EPZ47_08800: 3-deoxy-7-phosphoheptulonate synthase class II [K01626; EC 2.5.1.54]
* EPZ47_10745: 3-deoxy-7-phosphoheptulonate synthase [K01626; EC 2.5.1.54]
* EPZ47_09065: two-component sensor histidine kinase [K07645; EC 2.7.13.3]
* EPZ47_16645: HAMP domain-containing protein [K07645; EC 2.7.13.3]
* EPZ47_09060: response regulator [K07666]
* EPZ47_16640: response regulator [K07666]
* EPZ47_08620: response regulator [K07667]
* EPZ47_03705: LuxR family transcriptional regulator [K07782]
* EPZ47_05510: extracellular solute-binding protein [K02055]
* EPZ47_09940: ABC transporter substrate-binding protein [K02055]
* EPZ47_11085: extracellular solute-binding protein [K02055]
* EPZ47_13285: ABC transporter substrate-binding protein [K02055]
* EPZ47_15025: extracellular solute-binding protein [K02055]
* EPZ47_16135: ABC transporter substrate-binding protein [K02055]
* EPZ47_21570: extracellular solute-binding protein [K02055]
* EPZ47_23780: extracellular solute-binding protein [K02055]
* EPZ47_27045: ABC transporter substrate-binding protein [K02055]
* EPZ47_05495: ABC transporter permease [K02053]
* EPZ47_09960: ABC transporter permease [K02053]
* EPZ47_15030: ABC transporter permease subunit [K02053]
* EPZ47_15035: ABC transporter permease subunit [K02053]
* EPZ47_16145: ABC transporter permease [K02053]
* EPZ47_21585: ABC transporter permease [K02053]
* EPZ47_23770: ABC transporter permease [K02053]
* EPZ47_27035: ABC transporter permease [K02053]
* EPZ47_05500: ABC transporter permease [K02054]
* EPZ47_09965: ABC transporter permease [K02054]
* EPZ47_16140: ABC transporter permease [K02054]
* EPZ47_21580: ABC transporter permease subunit [K02054]
* EPZ47_23775: ABC transporter permease [K02054]
* EPZ47_27040: ABC transporter permease [K02054]
* EPZ47_05505: ABC transporter ATP-binding protein [K02052]
* EPZ47_09970: ABC transporter ATP-binding protein [K02052]
* EPZ47_15040: ABC transporter ATP-binding protein [K02052]
* EPZ47_16150: ABC transporter ATP-binding protein [K02052]
* EPZ47_21590: ABC transporter ATP-binding protein [K02052]
* EPZ47_23765: ABC transporter ATP-binding protein [K02052]
* EPZ47_27050: ABC transporter ATP-binding protein [K02052]
* EPZ47_06490: branched-chain amino acid ABC transporter substrate-binding protein [K01999]
* EPZ47_16435: ABC transporter permease [K01999]
* EPZ47_02870: branched-chain amino acid ABC transporter substrate-binding protein [K01999]
* livH (EPZ47_06485): high-affinity branched-chain amino acid ABC transporter permease LivH [K01997]
* EPZ47_16445: branched-chain amino acid ABC transporter permease [K01997]
* EPZ47_02875: branched-chain amino acid ABC transporter permease LivH [K01997]
* EPZ47_06480: high-affinity branched-chain amino acid ABC transporter permease LivM [K01998]
* EPZ47_16440: branched-chain amino acid ABC transporter permease [K01998]
* livM (EPZ47_02880): high-affinity branched-chain amino acid ABC transporter permease LivM [K01998]
* EPZ47_06475: ABC transporter ATP-binding protein [K01995]
* EPZ47_16450: ABC transporter ATP-binding protein [K01995]
* EPZ47_02885: ATP-binding cassette domain-containing protein [K01995]
* EPZ47_06470: ABC transporter ATP-binding protein [K01996]
* EPZ47_16430: ABC transporter ATP-binding protein [K01996]
* EPZ47_02890: ABC transporter ATP-binding protein [K01996]
* EPZ47_16230: hypothetical protein [K22956; EC 2.3.1.184]
* EPZ47_16220: LuxR family transcriptional regulator [K19734]
* EPZ47_07820: retention module-containing protein [K20276]
* EPZ47_06720: long-chain-fatty-acid--CoA ligase [K01897; EC 6.2.1.3]
* EPZ47_06725: long-chain fatty acid--CoA ligase [K01897; EC 6.2.1.3]
* EPZ47_23445: AMP-dependent synthetase [K01897; EC 6.2.1.3]
* EPZ47_07495: cyclic nucleotide-binding domain-containing protein [K10914]
* EPZ47_26985: cAMP-activated global transcriptional regulator CRP [K10914]
* EPZ47_00830: Crp/Fnr family transcriptional regulator [K10914]
* EPZ47_00155: transcriptional repressor [K09823]
* EPZ47_16350: LuxR family transcriptional regulator [K20330]
* ribA (EPZ47_26445): GTP cyclohydrolase II [K01497; EC 3.5.4.25]
* ribD (EPZ47_26485): bifunctional diaminohydroxyphosphoribosylaminopyrimidine deaminase/5-amino-6-(5-phosphoribosylamino)uracil reductase RibD [K11752; EC 3.5.4.26, 1.1.1.193]
* EPZ47_10150: DMT family transporter [K09936]
* EPZ47_10155: DMT family transporter [K09936]
* adeC (EPZ47_06955): AdeC/AdeK/OprM family multidrug efflux complex outer membrane factor [K18139]
* adeC (EPZ47_16355): AdeC/AdeK/OprM family multidrug efflux complex outer membrane factor [K18139]
* EPZ47_18575: efflux transporter outer membrane subunit [K18139]
* EPZ47_04990: ABC transporter substrate-binding protein [K02035]
* EPZ47_11470: ABC transporter substrate-binding protein [K02035]
* EPZ47_14675: ABC transporter substrate-binding protein [K02035]
* EPZ47_17860: ABC transporter substrate-binding protein [K02035]
* EPZ47_21675: ABC transporter substrate-binding protein [K02035]
* EPZ47_03675: ABC transporter substrate-binding protein [K02035]
* EPZ47_04995: ABC transporter permease [K02033]
* EPZ47_11475: ABC transporter permease [K02033]
* EPZ47_14680: ABC transporter permease [K02033]
* EPZ47_17855: ABC transporter permease [K02033]
* EPZ47_21680: ABC transporter permease [K02033]
* EPZ47_03695: ABC transporter permease [K02033]
* EPZ47_05000: ABC transporter permease [K02034]
* EPZ47_11480: ABC transporter permease [K02034]
* EPZ47_14685: D,D-dipeptide ABC transporter permease [K02034]
* EPZ47_17850: ABC transporter permease [K02034]
* EPZ47_21685: ABC transporter permease [K02034]
* EPZ47_03690: ABC transporter permease [K02034]
* EPZ47_05005: ABC transporter ATP-binding protein [K02031]
* EPZ47_11485: ABC transporter ATP-binding protein [K02031]
* EPZ47_14690: ABC transporter ATP-binding protein [K02031]
* EPZ47_17845: ABC transporter ATP-binding protein [K02031]
* EPZ47_21690: ABC transporter ATP-binding protein [K02031]
* EPZ47_03685: ABC transporter ATP-binding protein [K02031]
* EPZ47_05010: ABC transporter ATP-binding protein [K02032]
* EPZ47_14695: ATP-binding cassette domain-containing protein [K02032]
* EPZ47_21695: ATP-binding cassette domain-containing protein [K02032]
* EPZ47_03680: ABC transporter ATP-binding protein [K02032]
* yidC (EPZ47_29880): membrane protein insertase YidC [K03217]
* secE (EPZ47_26840): preprotein translocase subunit SecE [K03073]
* secG (EPZ47_04085): preprotein translocase subunit SecG [K03075]
* secY (EPZ47_26675): preprotein translocase subunit SecY [K03076]
* yajC (EPZ47_05165): preprotein translocase subunit YajC [K03210]
* secA (EPZ47_23610): preprotein translocase subunit SecA [K03070; EC 7.4.2.8]
* ftsY (EPZ47_28130): signal recognition particle-docking protein FtsY [K03110]
* secB (EPZ47_01645): protein-export chaperone SecB [K03071]
* EPZ47_05400: signal recognition particle protein [K03106; EC 3.6.5.4]
